Organism: Lactiplantibacillus mudanjiangensis. Proteins placed by automatic annotation (unreviewed entries).

Sub-pathway: D-ribose 5-phosphate from beta-D-ribopyranose
Step 2 of 2: ribokinase (EC 2.7.1.15). Genes: rbsK (MUDAN_MDHGFNIF_01542, A0A660EAG4)
  D-ribose + ATP = D-ribose 5-phosphate + ADP + H(+) [RHEA:13697]

Pathway: D-ribose degradation (carbohydrate metabolism) in Lactiplantibacillus mudanjiangensis.
